# Solute transport > carrier-mediated transport > APC superfamily > AAAP family > amino acid transporter (LHT)

Organism: Coffea canephora
Source: MapMan bin assignment (PLAZA 5.0)

Genes assigned to this bin (9):
- Cc10_g00850
- Cc11_g16540
- Cc04_g10170
- Cc11_g10480
- Cc09_g10490
- Cc09_g10500
- Cc07_g00500
- Cc11_g16550
- Cc10_g03730

Identifier: 24.2.3.4.2
Parent bin: Solute transport > carrier-mediated transport > APC superfamily > AAAP family
